Serine biosynthesis in Capnocytophaga canimorsus Cc5

Genome GCF_000220625.1 (Bacteroidota); 4 of 4 orthologous groups present.

- SerA, Phosphoglycerate dehydrogenase (COG0111; EC 1.1.1.95): CCAN_RS00285 (WP_013996175.1, 314 aa), CCAN_RS00970 (WP_013996316.1, 316 aa)
  (2R)-3-phosphoglycerate + NAD(+) = 3-phosphooxypyruvate + NADH + H(+)
- SerC, Phosphoserine aminotransferase (COG1932; EC 2.6.1.52): CCAN_RS00965 (WP_013996315.1, 353 aa)
  (1) O-phospho-L-serine + 2-oxoglutarate = 3-phosphooxypyruvate + L-glutamate. (2) 4-(phosphooxy)-L-threonine + 2-oxoglutarate = (R)-3-hydroxy-2-oxo-4-phosphooxybutanoate + L-glutamate
- SerB, Phosphoserine phosphatase (COG0560; EC 3.1.3.3): CCAN_RS10985 (WP_013998416.1, 223 aa)
  (1) O-phospho-L-serine + H2O = L-serine + phosphate. (2) O-phospho-D-serine + H2O = D-serine + phosphate
- GlyA, Glycine/serine hydroxymethyltransferase (COG0112; EC 2.1.2.1): CCAN_RS05235 (WP_013997210.1, 424 aa)
  (6R)-5,10-methylene-5,6,7,8-tetrahydrofolate + glycine + H2O = (6S)-5,6,7,8-tetrahydrofolate + L-serine
